Folate biosynthesis in Woeseia oceani XK5

Genome GCF_001677435.1 (Gammaproteobacteria); 6 of 9 orthologous groups present.

- FolE, GTP cyclohydrolase I (COG0302; EC 3.5.4.16): BA177_RS14715 (WP_068617424.1, 199 aa)
- FolB, Dihydroneopterin aldolase (COG1539; EC 4.1.2.25): BA177_RS14525 (WP_068617378.1, 119 aa)
- FolK, 7,8-dihydro-6-hydroxymethylpterin-pyrophosphokinase (COG0801; EC 2.7.6.3): BA177_RS10920 (WP_068616197.1, 170 aa), BA177_RS14520 (WP_068617376.1, 163 aa)
- FolP, Dihydropteroate synthase (COG0294; EC 2.5.1.15): BA177_RS10150 (WP_068615930.1, 276 aa)
- FolC, Folylpolyglutamate synthase/Dihydrofolate synthase (COG0285; EC 6.3.2.12;EC 6.3.2.17): BA177_RS06460 (WP_068614394.1, 427 aa)
- FolA, Dihydrofolate reductase (COG0262; EC 1.5.1.3): BA177_RS12695 (WP_068616771.1, 163 aa)
Not found in this genome: FolE2 (COG1469), NIF3 (COG0327), PhoA (COG1785)
